Fatty acid beta-oxidation in Flavobacterium microcysteis

Class: Lipid metabolism. Proteins placed by automatic annotation (unreviewed entries).

Member: 3-hydroxyacyl-CoA dehydrogenase (EC 1.1.1.35). Genes: FJA49_13040 (A0A501Q2U5)
  a (3S)-3-hydroxyacyl-CoA + NAD(+) = a 3-oxoacyl-CoA + NADH + H(+) [RHEA:22432]
